Coenzyme metabolism > S-adenosyl methionine (SAM) cycle > S-adenosyl homocysteine hydrolase
Brachypodium distachyon, MapMan bin assignment (PLAZA 5.0)

Identifier: 7.3.2
Parent bin: Coenzyme metabolism > S-adenosyl methionine (SAM) cycle

Genes assigned to this bin (1):
- LOC100825651 (adenosylhomocysteinase)
